Organism: Ananas comosus
Source: MapMan bin assignment (PLAZA 5.0)

Phase (7):
- LOC109723294 (quinolinate synthase, chloroplastic-like)
- Aco017060
- LOC109727629 (protein ABCI7, chloroplastic)
- LOC109727760 (ABC transporter I family member 6, chloroplastic-like)
- Aco030323
- Aco007053
- LOC109719564 (cysteine desulfurase 1, chloroplastic)

Transfer phase (8):
Aco001749, Aco005939, Aco014374, Aco019777, Aco022753, Aco026086, LOC109707038, LOC109723079

MapMan bin: Coenzyme metabolism > iron-sulfur cluster assembly machinery > plastidial SUF system
Identifier: 7.11.1
Parent bin: Coenzyme metabolism > iron-sulfur cluster assembly machinery
Child terms with annotated genes: Coenzyme metabolism > iron-sulfur cluster assembly machinery > plastidial SUF system > assembly phase (7); Coenzyme metabolism > iron-sulfur cluster assembly machinery > plastidial SUF system > transfer phase (8)
